Teichoic acid biosynthesis in Ureibacillus thermophilus

Class: Cell wall biogenesis. Proteins placed by automatic annotation (unreviewed entries).

Member: N-acetylglucosaminyldiphosphoundecaprenol N-acetyl-beta-D-mannosaminyltransferase (EC 2.4.1.187). Genes: DKZ56_05670 (A0A4P6US59)
  UDP-N-acetyl-alpha-D-mannosamine + N-acetyl-alpha-D-glucosaminyl-di-trans,octa-cis-undecaprenyl diphosphate = N-acetyl-beta-D-mannosaminyl-(1->4)-N-acetyl-alpha-D-glucosaminyl di-trans,octa-cis-undecaprenyl diphosphate + UDP + H(+) [RHEA:16053]
